superpathway of branched chain amino acid biosynthesis

Organism: Aquilegia coerulea
Source: AcoeruleaCyc enzyme list, placed on PMN pathways by enzyme name (computationally predicted pathway/genome database)

Steps:
[L-valine biosynthesis]
1. H+ + 2 pyruvate => (S)-2-acetolactate + CO2 (EC 2.2.1.6; ACETOLACTSYN-RXN)
   enzyme: acetolactate synthase, encoded by Aqcoe5G065200, Aqcoe3G073500, Aqcoe1G026900
2. (S)-2-acetolactate + NADPH + H+ => (2R)-2,3-dihydroxy-3-methylbutanoate + NADP+ (EC 1.1.1.86; ACETOLACTREDUCTOISOM-RXN)
   enzyme: (2R)-2,3-dihydroxy-3-methylbutanoate:NADP+ oxidoreductase (isomerizing), encoded by Aqcoe4G050800, Aqcoe1G288000
3. (2R)-2,3-dihydroxy-3-methylbutanoate => 3-methyl-2-oxobutanoate + H2O (EC 4.2.1.9; DIHYDROXYISOVALDEHYDRAT-RXN)
   enzyme: 2,3-dihydroxy-isovalerate dehydratase, encoded by Aqcoe2G388300
4. L-glutamate + 3-methyl-2-oxobutanoate <=> L-valine + 2-oxoglutarate (EC 2.6.1.42; BRANCHED-CHAINAMINOTRANSFERVAL-RXN)
   no enzyme is linked to this step in the database
[L-leucine biosynthesis]
5. acetyl-CoA + 3-methyl-2-oxobutanoate + H2O => (2S)-2-isopropylmalate + coenzyme A + H+ (EC 2.3.3.13; 2-ISOPROPYLMALATESYN-RXN)
   enzyme: 2-isopropylmalate synthase, encoded by Aqcoe2G018900, Aqcoe1368s0001, Aqcoe4G129500, Aqcoe4G129300, Aqcoe7G012900
6. (2S)-2-isopropylmalate <=> 2-isopropylmaleate + H2O (EC 4.2.1.33; 3-ISOPROPYLMALISOM-RXN)
   enzyme: (2S)-2-isopropylmalate hydro-lyase (2-isopropylmaleate-forming), encoded by Aqcoe5G015300, Aqcoe5G015800, Aqcoe5G385800, Aqcoe5G135900, Aqcoe7G093200, Aqcoe7G075900, Aqcoe7G006500
7. 2-isopropylmaleate + H2O <=> (2R,3S)-3-isopropylmalate (EC 4.2.1.33; RXN-8991)
   enzyme: 3-isopropylmalate dehydratase, encoded by Aqcoe5G015300, Aqcoe5G015800, Aqcoe5G385800, Aqcoe5G135900, Aqcoe7G093200, Aqcoe7G075900, Aqcoe7G006500
8. (2R,3S)-3-isopropylmalate + NAD+ => (2S)-2-isopropyl-3-oxosuccinate + NADH + H+ (EC 1.1.1.85; 3-ISOPROPYLMALDEHYDROG-RXN)
   enzyme: 3-isopropylmalate dehydrogenase, encoded by Aqcoe5G186800, Aqcoe6G292200, Aqcoe4G110400, Aqcoe7G221700, Aqcoe1G175700
9. H+ + (2S)-2-isopropyl-3-oxosuccinate => 4-methyl-2-oxopentanoate + CO2 (RXN-7800; spontaneous)
10. L-glutamate + 4-methyl-2-oxopentanoate <=> L-leucine + 2-oxoglutarate (EC 2.6.1.6, 2.6.1.42; BRANCHED-CHAINAMINOTRANSFERLEU-RXN)
   enzyme: leucine transaminase, encoded by Aqcoe5G063300, Aqcoe3G275900, Aqcoe4G265400, Aqcoe3G274600, Aqcoe4G223700, Aqcoe7G430100, Aqcoe7G150300, Aqcoe7G150500
[L-isoleucine biosynthesis I (from threonine)]
11. L-threonine => (Z)-2-aminobutenoate + H2O (RXN-15122)
   enzyme: threonine deaminase, encoded by Aqcoe2G249000, Aqcoe2G161300, Aqcoe2G248800
12. (Z)-2-aminobutenoate => 2-iminobutanoate (RXN-15121; spontaneous)
13. 2-iminobutanoate + H2O => 2-oxobutanoate + ammonium (EC 3.5.99.10; RXN-15123; spontaneous)
   follows step 11
14. H+ + pyruvate + 2-oxobutanoate => (S)-2-aceto-2-hydroxybutanoate + CO2 (EC 2.2.1.6; ACETOOHBUTSYN-RXN)
   no enzyme is linked to this step in the database
   follows step 11
15. H+ + (S)-2-aceto-2-hydroxybutanoate + NADPH => (R)-2,3-dihydroxy-3-methylpentanoate + NADP+ (EC 1.1.1.86; ACETOOHBUTREDUCTOISOM-RXN)
   no enzyme is linked to this step in the database
16. (R)-2,3-dihydroxy-3-methylpentanoate => (3S)-3-methyl-2-oxopentanoate + H2O (EC 4.2.1.9; DIHYDROXYMETVALDEHYDRAT-RXN)
   no enzyme is linked to this step in the database
17. L-glutamate + (3S)-3-methyl-2-oxopentanoate => L-isoleucine + 2-oxoglutarate (EC 2.6.1.42; BRANCHED-CHAINAMINOTRANSFERILEU-RXN)
   no enzyme is linked to this step in the database

Genes (34): Aqcoe5G065200, Aqcoe3G073500, Aqcoe1G026900, Aqcoe4G050800, Aqcoe1G288000, Aqcoe2G388300, Aqcoe2G018900, Aqcoe1368s0001, Aqcoe4G129500, Aqcoe4G129300, Aqcoe7G012900, Aqcoe5G015300, Aqcoe5G015800, Aqcoe5G385800, Aqcoe5G135900, Aqcoe7G093200, Aqcoe7G075900, Aqcoe7G006500, Aqcoe5G186800, Aqcoe6G292200, Aqcoe4G110400, Aqcoe7G221700, Aqcoe1G175700, Aqcoe5G063300, Aqcoe3G275900, Aqcoe4G265400, Aqcoe3G274600, Aqcoe4G223700, Aqcoe7G430100, Aqcoe7G150300, Aqcoe7G150500, Aqcoe2G249000, Aqcoe2G161300, Aqcoe2G248800

Identifier: BRANCHED-CHAIN-AA-SYN-PWY
Synonyms: superpathway of L-leucine, L-valine, and L-isoleucine biosynthesis
Pathway class: Proteinogenic Amino Acid Biosynthesis
Sub-pathways: L-valine biosynthesis; L-isoleucine biosynthesis I (from threonine); L-leucine biosynthesis
Linked pathways: L-threonine -> L-threonine biosynthesis
Evidence in the reference record: computational
